L-threonine degradation via oxydo-reductase pathway in Massilia violaceinigra

Class: Amino-acid degradation. Proteins placed by automatic annotation (unreviewed entries).

Sub-pathway: glycine from L-threonine
Step 2 of 2: glycine C-acetyltransferase (EC 2.3.1.29). Genes: kbl (CR152_24435, A0A2D2DQR3)
  glycine + acetyl-CoA = (2S)-2-amino-3-oxobutanoate + CoA [RHEA:20736]
